A KEGG organism pathway
Organism: Xenopus laevis (African clawed frog) (Eukaryotes > Animals > Amphibians > Anura)
Genes are placed on KEGG's reference pathway by orthology. The organism may not use every step.

## Reactions
  (Glc)3 (GlcNAc)2 (Man)9 (PP-Dol)1 + Protein asparagine => Dolichyl diphosphate + (Glc)3 (GlcNAc)2 (Man)9 (Asn)1. Protein asparagine + G00008 <=> Dolichyl diphosphate + G00009 (R05976, EC 2.4.99.18). Catalysed by dolichyl-diphosphooligosaccharide---protein glycosyltransferase subunit 4: ost4.S (121394345), ost4.L (398283); dolichyl-diphosphooligosaccharide---protein glycosyltransferase: stt3b.S (100380973), stt3b.L (108718938), stt3a.L (399234), stt3a.S (779022); dolichyl-diphosphooligosaccharide---protein glycosyltransferase subunit 1 (ribophorin I): rpn1.L (398514), rpn1.S (398521); dolichyl-diphosphooligosaccharide---protein glycosyltransferase subunit 2 (ribophorin II): rpn2.L (108704603), rpn2.S (379348); dolichyl-diphosphooligosaccharide---protein glycosyltransferase subunit DAD1/OST2: dad1.L (108714902), dad1.S (397721); dolichyl-diphosphooligosaccharide---protein glycosyltransferase subunit DDOST/WBP1: ddost.L (108696873), ddost.S (444283); dolichyl-diphosphooligosaccharide---protein glycosyltransferase subunit MAGT1/TUSC3: magt1.S (108700070), tusc3.S (108706602), magt1.L (494750), tusc3.L (733408); oligosaccharyltransferase complex subunit OSTC: ostc.L (444229), ostc.S (496140); transmembrane protein 258: tmem258.L (444157); dolichyl-diphosphooligosaccharide--protein glycosyltransferase subunit KCP2: krtcap2.L (100049762).
  (GlcNAc)2 (Man)9 (Asn)1 => (GlcNAc)2 (Man)8 (Asn)1. H2O + G00011 <=> D-Mannose + G10694 (R06722, EC 3.2.1.209). Catalysed by endoplasmic reticulum Man9GlcNAc2 1,2-alpha-mannosidase: man1b1.L (447291).
  (GlcNAc)2 (Man)8 (Asn)1 => (GlcNAc)2 (Man)5 (Asn)1. G10694 + 3 H2O <=> G00012 + 3 D-Mannose (R12479, EC 3.2.1.113). Catalysed by mannosyl-oligosaccharide alpha-1,2-mannosidase: man1c1.L (108708264), man1a1.L (108716798), man1a1.S (108717911), man1c1.S (431910), man1a2.L (446337), man1a2.S (734993).
  (GlcNAc)2 (Man)5 (Asn)1 => (GlcNAc)3 (Man)5 (Asn)1. UDP-N-acetyl-D-glucosamine + G00012 <=> UDP + G00013 (R05983, EC 2.4.1.101). Catalysed by alpha-1,3-mannosyl-glycoprotein beta-1,2-N-acetylglucosaminyltransferase: mgat1.S (379038), mgat1.L (379047).
  (GlcNAc)3 (Man)5 (Asn)1 => (GlcNAc)3 (Man)3 (Asn)1. G00013 + 2 H2O <=> G00014 + 2 alpha-D-Mannose (R05984, EC 3.2.1.114). Catalysed by alpha-mannosidase II: man2a1.S (108707218), man2a2.S (108712863), man2a1.L (108717353), man2a2.L (443991).
  (GlcNAc)3 (Man)3 (Asn)1 => (GlcNAc)4 (Man)3 (Asn)1. UDP-N-acetyl-D-glucosamine + G00014 <=> UDP + G00015 (R05985, EC 2.4.1.143). Catalysed by alpha-1,6-mannosyl-glycoprotein beta-1,2-N-acetylglucosaminyltransferase: mgat2.L (414590), mgat2.S (444674), mgat2l.S (446383), mgat2l.L (734412).
  (GlcNAc)4 (Man)3 (Asn)1 => Core fucose. GDP-L-fucose + G00015 <=> GDP + Core fucose (R05988, EC 2.4.1.68). Catalysed by glycoprotein 6-alpha-L-fucosyltransferase: fut8.L (394383), fut8.S (779338).
  Core fucose => (Gal)2 (GlcNAc)4 (LFuc)1 (Man)3 (Asn)1. 2 UDP-D-galactose + Core fucose <=> 2 UDP + G00017 (R05989, EC 2.4.1.38). Catalysed by beta-1,4-galactosyltransferase 1: b4galt1l.S (108704693), b4galt1.S (108706812), b4galt1.2.S (108706813), b4galt1.L (108712215), b4galt1.2.L (108712216), 108712940, b4galt1l.L (108712957); beta-1,4-galactosyltransferase 2: b4galt2.S (100190782), b4galt2.L (108714282); beta-1,4-galactosyltransferase 3: b4galt3l2.L (108696936), b4galt3l1.S (108709275), b4galt3.L (379106), b4galt3.S (414540), b4galt3l2.S (446718), b4galt3l1.L (496041).
  (GlcNAc)3 (Man)3 (Asn)1 => (GlcNAc)3 (LFuc)1 (Man)3 (Asn)1. GDP-L-fucose + G00014 <=> GDP + G10770 (R09319, EC 2.4.1.68). Catalysed by glycoprotein 6-alpha-L-fucosyltransferase: fut8.L, fut8.S.
  (Gal)1 (GlcNAc)3 (LFuc)1 (Man)3 (Asn)1 => (Gal)1 (GlcNAc)2 (LFuc)1 (Man)3 (Asn)1. G13057 + H2O <=> N-Acetyl-D-glucosamine + G13058 (R09323, EC 3.2.1.52). Catalysed by hexosaminidase: hexdl.L (108701907), hexdl.S (108703208), hexd.L (446611).
  UDP-N-acetyl-D-glucosamine + N-Acetyl-D-glucosaminyldiphosphodolichol <=> UDP + N,N'-Chitobiosyldiphosphodolichol (R05970, EC 2.4.1.141). Catalysed by beta-1,4-N-acetylglucosaminyltransferase: alg13.L (108698403), alg13l.L (431927); beta-1,4-N-acetylglucosaminyltransferase: alg14.L (108714370), alg14.S (108715652).
  GDP-D-mannose + N,N'-Chitobiosyldiphosphodolichol <=> GDP + G00003 (R05972, EC 2.4.1.142). Catalysed by beta-1,4-mannosyltransferase: alg1.L (100037043).
  GDP-D-mannose + G00003 <=> GDP + G00004 (R05973, EC 2.4.1.132). Catalysed by alpha-1,3/alpha-1,6-mannosyltransferase: alg2.L (446622).
  UDP-N-acetyl-D-glucosamine + G00015 <=> UDP + G00020 (R05987, EC 2.4.1.145). Catalysed by alpha-1,3-mannosylglycoprotein beta-1,4-N-acetylglucosaminyltransferase A/B: mgat4d.L (108699587), mgat4a.S (108709721), mgat4a.L (443870), mgat4d.S (734354).
  G00005 + GDP-D-mannose <=> G10526 + GDP (R06127, EC 2.4.1.131). Catalysed by alpha-1,2-mannosyltransferase: alg11.S (108709929), alg11.L (733388).
  G10526 + GDP-D-mannose <=> G00006 + GDP (R06128, EC 2.4.1.131). Catalysed by alpha-1,2-mannosyltransferase: alg11.S, alg11.L.
  GDP-D-mannose + G00004 <=> GDP + G00005 (R06238, EC 2.4.1.257). Catalysed by alpha-1,3/alpha-1,6-mannosyltransferase: alg2.L.
  Dolichyl phosphate D-mannose + G00006 <=> Dolichyl phosphate + G10595 (R06258, EC 2.4.1.258). Catalysed by alpha-1,3-mannosyltransferase: alg3.S (100037243).
  Dolichyl phosphate D-mannose + G10596 <=> Dolichyl phosphate + G10597 (R06260, EC 2.4.1.260). Catalysed by alpha-1,6-mannosyltransferase: alg12.L (108711164).
  Dolichyl phosphate D-mannose + G10597 <=> Dolichyl phosphate + G00007 (R06261, EC 2.4.1.261). Catalysed by alpha-1,2-mannosyltransferase: alg9.L (108696484).

## Interactions and regulation (reference wiring, genes placed by orthology)
  man1b1.L is linked to man1c1.L group (man1c1.L, man1a1.L, man1a1.S, man1c1.S, man1a2.L, man1a2.S) (relation type not given).
  man1c1.L group is linked to mgat1.S/mgat1.L (relation type not given).
  mgat1.S/mgat1.L is linked to man2a1.S group (man2a1.S, man2a2.S, man2a1.L, man2a2.L) (relation type not given).
  man2a1.S group is linked to mgat2.L group (mgat2.L, mgat2.S, mgat2l.S, mgat2l.L) (relation type not given).

## Other genes on the map
  st3gal-iii (100462908): st3Gal-III protein [K00781; EC 2.4.3.6]
  108715547: CMP-N-acetylneuraminate-beta-1,4-galactoside alpha-2,3-sialyltransferase isoform X1 [K00781; EC 2.4.3.6]
  b4galnt3.L (108704576): beta-1,4-N-acetylgalactosaminyltransferase 3 [K09656; EC 2.4.1.244]
  b4galnt3.S (108712580): beta-1,4-N-acetylgalactosaminyltransferase 3 [K09656; EC 2.4.1.244]
  b4galnt4.L (108713824): N-acetyl-beta-glucosaminyl-glycoprotein 4-beta-N-acetylgalactosaminyltransferase 1 [K09657; EC 2.4.1.244]
  b4galnt4.S (108715202): N-acetyl-beta-glucosaminyl-glycoprotein 4-beta-N-acetylgalactosaminyltransferase 1 [K09657; EC 2.4.1.244]
  chst8.S (108704091): carbohydrate sulfotransferase 8 isoform X1 [K09672; EC 2.8.2.-]
  chst8.L (108714112): carbohydrate sulfotransferase 8 [K09672; EC 2.8.2.-]
  chst9l.3.L (108699202): carbohydrate sulfotransferase 9 isoform X1 [K09673; EC 2.8.2.-]
  chst9l.3.S (108700626): carbohydrate sulfotransferase 9 [K09673; EC 2.8.2.-]
  chst9l.S (108700627): carbohydrate sulfotransferase 9 [K09673; EC 2.8.2.-]
  hexb.L (100158266): beta-hexosaminidase subunit beta isoform X1 [K12373; EC 3.2.1.52]
  hexb.S (108705351): beta-hexosaminidase subunit beta [K12373; EC 3.2.1.52]
  mgat4c.L (108710250): alpha-1,3-mannosyl-glycoprotein 4-beta-N-acetylglucosaminyltransferase C isoform X1 [K13748; EC 2.4.1.201, 2.4.1.145]
  mgat4c.S (108712376): alpha-1,3-mannosyl-glycoprotein 4-beta-N-acetylglucosaminyltransferase C-like [K13748; EC 2.4.1.201, 2.4.1.145]
  mgat4g.L (108713740): LOW QUALITY PROTEIN: alpha-1,3-mannosyl-glycoprotein 4-beta-N-acetylglucosaminyltransferase C [K13748; EC 2.4.1.201, 2.4.1.145]
  mgat4g.S (108715280): alpha-1,3-mannosyl-glycoprotein 4-beta-N-acetylglucosaminyltransferase C [K13748; EC 2.4.1.201, 2.4.1.145]

The pathway described above: Various types of N-glycan biosynthesis - Xenopus laevis (African clawed frog)
KEGG pathway xla00513
Class: Metabolism > Glycan biosynthesis and metabolism

## Modules complete in this genome
  N-glycosylation by oligosaccharyltransferase (M00072)
